# Protein translocation > mitochondrion > inner mitochondrion membrane TIM22 insertion system > component Tim22

Organism: Tarenaya hassleriana
Source: MapMan bin assignment (PLAZA 5.0)

Genes assigned to this bin (1):
- THA.LOC104812175

Identifier: 23.2.4.1
Parent bin: Protein translocation > mitochondrion > inner mitochondrion membrane TIM22 insertion system
